Pathway: Chlorocyclohexane and chlorobenzene degradation - Siansivirga zeaxanthinifaciens
KEGG pathway sze00361
Organism: Siansivirga zeaxanthinifaciens (Prokaryotes > Bacteria > Bacteroidota > Siansivirga)
Projected from a reference pathway through KEGG orthologs, so not all of it need apply to this organism.
Only part of this genome's gene assignments is listed here.
Class: Metabolism > Xenobiotics biodegradation and metabolism

Reactions:
  2,5-Dichloro-carboxymethylenebut-2-en-4-olide => 2,5-Dichloro-4-oxohex-2-enedioate. 2,5-Dichloro-carboxymethylenebut-2-en-4-olide + H2O <=> 2,5-Dichloro-4-oxohex-2-enedioate (R06835, EC 3.1.1.45). Catalysed by carboxymethylenebutenolidase: AW14_01305.
  cis-2-Chloro-4-carboxymethylenebut-2-en-1,4-olide => 2-Chloromaleylacetate. cis-2-Chloro-4-carboxymethylenebut-2-en-1,4-olide + H2O <=> 2-Chloromaleylacetate (R05511, EC 3.1.1.45). Catalysed by carboxymethylenebutenolidase: AW14_01305.
  trans-4-Carboxymethylenebut-2-en-4-olide => 2-Maleylacetate. trans-4-Carboxymethylenebut-2-en-4-olide + H2O <=> 2-Maleylacetate (R06838, EC 3.1.1.45). Catalysed by carboxymethylenebutenolidase: AW14_01305.
  cis-4-Carboxymethylenebut-2-en-4-olide => 2-Maleylacetate. cis-4-Carboxymethylenebut-2-en-4-olide + H2O <=> 2-Maleylacetate (R03893, EC 3.1.1.45). Catalysed by carboxymethylenebutenolidase: AW14_01305.
  Protoanemonin => cis-Acetylacrylate. Protoanemonin + H2O <=> cis-Acetylacrylate (R05510, EC 3.1.1.45). Catalysed by carboxymethylenebutenolidase: AW14_01305.
  2,3,5-Trichlorodienelactone => 2,3,5-Trichloromaleylacetate. 2,3,5-Trichlorodienelactone + H2O <=> 2,3,5-Trichloromaleylacetate (R09136, EC 3.1.1.45). Catalysed by carboxymethylenebutenolidase: AW14_01305.
